UDP-alpha-D-xylose biosynthesis in Saccharomonospora cyanea NA-134

Class: Nucleotide-sugar biosynthesis. Proteins placed by automatic annotation (unreviewed entries).

Other members. Genes: SaccyDRAFT_1325 (H5XDE2)
